Coenzyme A biosynthesis in Vallitalea pronyensis

Class: Cofactor biosynthesis. Proteins placed by automatic annotation (unreviewed entries).

Sub-pathway: CoA from (R)-pantothenate
Step 1 of 5: pantothenate kinase (EC 2.7.1.33). Genes: coaX (HZI73_04285, A0A8J8MH89)
  (R)-pantothenate + ATP = (R)-4'-phosphopantothenate + ADP + H(+) [RHEA:16373]
Step 3 of 5: phosphopantothenoylcysteine decarboxylase (EC 4.1.1.36); phosphopantothenate--cysteine ligase (CTP) (EC 6.3.2.5). Genes: coaBC (HZI73_05700, A0A8J8SFL8)
  N-[(R)-4-phosphopantothenoyl]-L-cysteine + H(+) = (R)-4'-phosphopantetheine + CO2 [RHEA:16793]
  (R)-4'-phosphopantothenate + L-cysteine + CTP = N-[(R)-4-phosphopantothenoyl]-L-cysteine + CMP + diphosphate + H(+) [RHEA:19397]
Step 4 of 5: pantetheine-phosphate adenylyltransferase (EC 2.7.7.3). Genes: coaD (HZI73_11830, A0A8J8MK58)
  (R)-4'-phosphopantetheine + ATP + H(+) = 3'-dephospho-CoA + diphosphate [RHEA:19801]
Step 5 of 5: dephospho-CoA kinase (EC 2.7.1.24). Genes: coaE (HZI73_14670, A0A8J8ML75)
  3'-dephospho-CoA + ATP = ADP + CoA + H(+) [RHEA:18245]
